Organism: Aegilops tauschii
Source: MapMan bin assignment (PLAZA 5.0)

Genes assigned to this bin (4):
AET2Gv20774800 AET2Gv20776400 AET5Gv20155100 AET6Gv20358500

MapMan bin: Amino acid metabolism > degradation > cysteine > mercaptopyruvate sulfurtransferase
Identifier: 4.2.6.1
Parent bin: Amino acid metabolism > degradation > cysteine
